Organism: Brassica napus
Source: MapMan bin assignment (PLAZA 5.0)

Genes assigned to this bin (8):
A01p17970, A02p09740, A02p09750, A10p12550, C01p22790, C02p16270, C02p16280, C09p45690

MapMan bin: Cell cycle organisation > DNA replication > preinitiation > DNA topoisomerase (TOP1)
Identifier: 13.2.1.5
Parent bin: Cell cycle organisation > DNA replication > preinitiation
